EMBL GEMs Chromohalobacter salexigens DSM 3043: Membrane Lipid Metabolism
Organism: Chromohalobacter salexigens DSM 3043
51 reactions and 22 genes.
The model file names no subsystems; reactions are grouped by the subsystem or pathway that their identifiers have in BiGG, VMH, KEGG or MetaCyc, so a group may be only a fragment of its pathway.

1. Acyl-CoA dehydrogenase (butanoyl-CoA), EC 1.3.99.3
   Butanoyl-CoA + FAD <-> Crotonoyl-CoA + FADH2  (cytosol)
   Genes: CSAL_RS07665 or CSAL_RS13385 or CSAL_RS14305

2. 3-hydroxyacyl-CoA dehydratase (3-hydroxybutanoyl-CoA), EC 4.2.1.55
   (S)-3-Hydroxybutanoyl-CoA <-> Crotonoyl-CoA + H2O  (cytosol)
   Genes: fadB or CSAL_RS16155

3. Acyl-CoA dehydrogenase (hexanoyl-CoA), EC 1.3.99.3
   FAD + Hexanoyl-CoA (n-C6:0CoA) <-> FADH2 + Trans-Hex-2-enoyl-CoA  (cytosol)
   Genes: CSAL_RS07665 or CSAL_RS13385 or CSAL_RS14305

4. 3-hydroxyacyl-CoA dehydratase (3-hydroxyhexanoyl-CoA), EC 4.2.1.74
   (S)-3-Hydroxyhexanoyl-CoA <-> H2O + Trans-Hex-2-enoyl-CoA  (cytosol)
   Genes: fadB or CSAL_RS16155

5. Acyl-CoA dehydrogenase (octanoyl-CoA), EC 1.3.99.3
   FAD + Octanoyl-CoA (n-C8:0CoA) <-> FADH2 + Trans-Oct-2-enoyl-CoA  (cytosol)
   Genes: CSAL_RS07665 or CSAL_RS13385 or CSAL_RS14305

6. 3-hydroxyacyl-CoA dehydratase (3-hydroxyoctanoyl-CoA), EC 4.2.1.74
   (S)-3-Hydroxyoctanoyl-CoA <-> H2O + Trans-Oct-2-enoyl-CoA  (cytosol)
   Genes: fadB or CSAL_RS16155

7. Acyl-CoA dehydrogenase (dodecanoyl-CoA), EC 1.3.99.3
   Dodecanoyl-CoA (n-C12:0CoA) + FAD -> Trans-Dodec-2-enoyl-CoA + FADH2  (cytosol)
   Genes: CSAL_RS07665 or CSAL_RS13385 or CSAL_RS14305

8. 3-hydroxyacyl-CoA dehydratase (3-hydroxydodecanoyl-CoA), EC 4.2.1.74
   (S)-3-Hydroxydodecanoyl-CoA <-> Trans-Dodec-2-enoyl-CoA + H2O  (cytosol)
   Genes: fadB or CSAL_RS16155

9. Acyl-CoA dehydrogenase (tetradecanoyl-CoA), EC 1.3.99.3
   FAD + Tetradecanoyl-CoA (n-C14:0CoA) <-> FADH2 + Trans-Tetradec-2-enoyl-CoA  (cytosol)
   Genes: CSAL_RS07665 or CSAL_RS13385 or CSAL_RS14305

10. 3-cis-2-trans-enoyl-CoA isomerase, EC 5.3.3.8
   Tetradecenoyl-CoA (n-C14:1CoA) <-> Trans-Tetradec-2-enoyl-CoA  (cytosol)
   Genes: CSAL_RS10250 or CSAL_RS16155

11. 3-hydroxyacyl-CoA dehydratase (3-hydroxytetradecanoyl-CoA), EC 4.2.1.74
   (S)-3-Hydroxytetradecanoyl-CoA <-> H2O + Trans-Tetradec-2-enoyl-CoA  (cytosol)
   Genes: fadB or CSAL_RS16155

12. Acyl-CoA dehydrogenase (octadecanoyl-CoA)
   FAD + Stearoyl-CoA (n-C18:0CoA) <-> FADH2 + Trans-Octadec-2-enoyl-CoA  (cytosol)
   Genes: CSAL_RS07665 or CSAL_RS13385 or CSAL_RS14305

13. 3-cis-2-trans-enoyl-CoA isomerase, EC 5.3.3.8
   Octadecenoyl-CoA (n-C18:1CoA) <-> Trans-Octadec-2-enoyl-CoA  (cytosol)
   Genes: CSAL_RS10250 or CSAL_RS16155

14. 3-hydroxyacyl-CoA dehydratase (3-hydroxyoctadecanoyl-CoA), EC 4.2.1.134
   (S)-3-Hydroxyoctadecanoyl-CoA <-> H2O + Trans-Octadec-2-enoyl-CoA  (cytosol)
   Genes: CSAL_RS16155

15. 3-cis-2-trans-enoyl-CoA isomerase, EC 5.3.3.8
   Hexadecenoyl-CoA (n-C16:1CoA) <-> Trans-Hexadec-2-enoyl-CoA  (cytosol)
   Genes: CSAL_RS10250 or CSAL_RS16155

16. Acyl-CoA dehydrogenase (hexadecanoyl-CoA), EC 1.3.99.3
   FAD + Palmitoyl-CoA (n-C16:0CoA) <-> FADH2 + Trans-Hexadec-2-enoyl-CoA  (cytosol)
   Genes: CSAL_RS07665 or CSAL_RS13385 or CSAL_RS14305

17. 3-hydroxyacyl-CoA dehydratase (3-hydroxyhexadecanoyl-CoA), EC 4.2.1.74
   (S)-3-Hydroxyhexadecanoyl-CoA <-> H2O + Trans-Hexadec-2-enoyl-CoA  (cytosol)
   Genes: fadB or CSAL_RS16155

18. Acetyl-CoA C-acetyltransferase, EC 2.3.1.9
   2 Acetyl-CoA <-> Acetoacetyl-CoA + CoA  (cytosol)
   Genes: pcaF or fadA or CSAL_RS15535

19. 3-hydroxyacyl-CoA dehydrogenase (acetoacetyl-CoA), EC 1.1.1.35
   Acetoacetyl-CoA + H+ + NADH <-> (S)-3-Hydroxybutanoyl-CoA + NAD+  (cytosol)
   Genes: CSAL_RS16080

20. 3-hydroxyacyl-CoA dehydrogenase (acetoacetyl-CoA), EC 1.1.1.35
   (S)-3-Hydroxybutanoyl-CoA + NAD+ -> Acetoacetyl-CoA + H+ + NADH  (cytosol)
   Genes: CSAL_RS10250 or fadB

21. 3-ketoacyl-CoA thiolase, EC 2.3.1.9
   Acetoacetyl-CoA + CoA -> 2 Acetyl-CoA  (cytosol)
   Genes: fadA

22. Acetyl-CoA C-acyltransferase (butanoyl-CoA) (r), EC 2.3.1.9
   Acetyl-CoA + Butanoyl-CoA <-> 3-Oxohexanoyl-CoA + CoA  (cytosol)
   Genes: fadA

23. 3-hydroxyacyl-CoA dehydrogenase (3-oxohexanoyl-CoA), EC 1.1.1.35
   3-Oxohexanoyl-CoA + H+ + NADH <-> (S)-3-Hydroxyhexanoyl-CoA + NAD+  (cytosol)
   Genes: CSAL_RS16080

24. 3-hydroxyacyl-CoA dehydrogenase (3-oxohexanoyl-CoA), EC 1.1.1.35
   (S)-3-Hydroxyhexanoyl-CoA + NAD+ -> 3-Oxohexanoyl-CoA + H+ + NADH  (cytosol)
   Genes: CSAL_RS10250 or fadB

25. Acetyl-CoA C-acyltransferase (hexanoyl-CoA) (r), EC 2.3.1.9
   Acetyl-CoA + Hexanoyl-CoA (n-C6:0CoA) <-> 3-Oxooctanoyl-CoA + CoA  (cytosol)
   Genes: fadA

26. 3-hydroxyacyl-CoA dehydrogenase (3-oxooctanoyl-CoA), EC 1.1.1.35
   3-Oxooctanoyl-CoA + H+ + NADH <-> (S)-3-Hydroxyoctanoyl-CoA + NAD+  (cytosol)
   Genes: CSAL_RS16080

27. 3-hydroxyacyl-CoA dehydrogenase (3-oxooctanoyl-CoA), EC 1.1.1.35
   (S)-3-Hydroxyoctanoyl-CoA + NAD+ -> 3-Oxooctanoyl-CoA + H+ + NADH  (cytosol)
   Genes: CSAL_RS10250 or fadB

28. Acetyl-CoA C-acyltransferase (octanoyl-CoA) (r), EC 2.3.1.9
   Acetyl-CoA + Octanoyl-CoA (n-C8:0CoA) <-> 3-Oxodecanoyl-CoA + CoA  (cytosol)
   Genes: fadA

29. 3-hydroxyacyl-CoA dehydrogenase (3-oxodecanoyl-CoA), EC 1.1.1.35
   3-Oxodecanoyl-CoA + H+ + NADH <-> (S)-3-Hydroxydecanoyl-CoA + NAD+  (cytosol)
   Genes: CSAL_RS16080

30. 3-hydroxyacyl-CoA dehydratase (3-hydroxydecanoyl-CoA), EC 4.2.1.74
   (S)-3-Hydroxydecanoyl-CoA <-> Trans-Dec-2-enoyl-CoA + H2O  (cytosol)
   Genes: fadB or CSAL_RS16155

31. Acyl-CoA dehydrogenase (decanoyl-CoA), EC 1.3.99.3
   Decanoyl-CoA (n-C10:0CoA) + FAD <-> Trans-Dec-2-enoyl-CoA + FADH2  (cytosol)
   Genes: CSAL_RS07665 or CSAL_RS13385 or CSAL_RS14305

32. 3-hydroxyacyl-CoA dehydrogenase (3-oxodecanoyl-CoA), EC 1.1.1.35
   (S)-3-Hydroxydecanoyl-CoA + NAD+ -> 3-Oxodecanoyl-CoA + H+ + NADH  (cytosol)
   Genes: CSAL_RS10250 or fadB

33. Acetyl-CoA C-acyltransferase (dodecanoyl-CoA) (r), EC 2.3.1.9
   Acetyl-CoA + Dodecanoyl-CoA (n-C12:0CoA) <-> 3-Oxotetradecanoyl-CoA + CoA  (cytosol)
   Genes: fadA

34. 3-hydroxyacyl-CoA dehydrogenase (3-oxotetradecanoyl-CoA), EC 1.1.1.35
   3-Oxotetradecanoyl-CoA + H+ + NADH <-> (S)-3-Hydroxytetradecanoyl-CoA + NAD+  (cytosol)
   Genes: CSAL_RS16080

35. 3-hydroxyacyl-CoA dehydrogenase (3-oxotetradecanoyl-CoA), EC 1.1.1.35
   (S)-3-Hydroxytetradecanoyl-CoA + NAD+ -> 3-Oxotetradecanoyl-CoA + H+ + NADH  (cytosol)
   Genes: CSAL_RS10250 or fadB

36. Acetyl-CoA C-acyltransferase (tetradecanoyl-CoA) (r), EC 2.3.1.9
   Acetyl-CoA + Tetradecanoyl-CoA (n-C14:0CoA) <-> 3-Oxohexadecanoyl-CoA + CoA  (cytosol)
   Genes: fadA

37. 3-hydroxyacyl-CoA dehydrogenase (3-oxohexadecanoyl-CoA), EC 1.1.1.35
   3-Oxohexadecanoyl-CoA + H+ + NADH <-> (S)-3-Hydroxyhexadecanoyl-CoA + NAD+  (cytosol)
   Genes: CSAL_RS16080

38. 3-hydroxyacyl-CoA dehydrogenase (3-oxohexadecanoyl-CoA), EC 1.1.1.35
   (S)-3-Hydroxyhexadecanoyl-CoA + NAD+ -> 3-Oxohexadecanoyl-CoA + H+ + NADH  (cytosol)
   Genes: CSAL_RS10250 or fadB

39. Acetyl-CoA acyltransferase (hexadecanoyl-CoA), (r)
   3-Oxooctadecanoyl-CoA + CoA <-> Acetyl-CoA + Palmitoyl-CoA (n-C16:0CoA)  (cytosol)
   Genes: fadA

40. Acetyl-CoA carboxylase, EC 6.4.1.2
   Acetyl-CoA + ATP + Bicarbonate -> ADP + H+ + Malonyl-CoA + Phosphate  (cytosol)
   Genes: CSAL_RS02995 and accD and accB and accC

41. Malonyl-CoA-ACP transacylase, EC 2.3.1.86
   Acyl carrier protein + Malonyl-CoA <-> CoA + Malonyl-[acyl-carrier protein]  (cytosol)
   Genes: fabD or (fabD and acpP)

42. Beta-ketoacyl-ACP synthase, EC 2.3.1.86
   Acetyl-ACP + H+ + Malonyl-[acyl-carrier protein] -> Acyl carrier protein + Acetoacetyl-ACP + CO2  (cytosol)
   Genes: fabB or CSAL_RS07460 or fabF or CSAL_RS13960 or fabF or CSAL_RS14835

43. Acetyl-CoA ACP transacylase, EC 2.3.1.86
   Acyl carrier protein + Acetyl-CoA <-> Acetyl-ACP + CoA  (cytosol)
   Genes: fabB or CSAL_RS07460 or CSAL_RS13960 or fabF or CSAL_RS14835

44. Beta-ketoacyl-ACP synthase (2), EC 2.3.1.180
   Acetyl-CoA + H+ + Malonyl-[acyl-carrier protein] -> Acetoacetyl-ACP + CO2 + CoA  (cytosol)
   Genes: CSAL_RS07460 or CSAL_RS13960 or fabF

45. 3-hydroxy-myristoyl-ACP synthesis
   Dodecanoyl-ACP (n-C12:0ACP) + 2 H+ + Malonyl-[acyl-carrier protein] + NADPH -> (R)-3-Hydroxytetradecanoyl-[acyl-carrier protein] + Acyl carrier protein + CO2 + NADP+  (cytosol)
   Genes: (fabB and phbB) or (fabF and phbB)

46. Malonyl-ACP decarboxylase, EC 4.1.1.87
   H+ + Malonyl-[acyl-carrier protein] -> Acetyl-ACP + CO2  (cytosol)
   Genes: fabB or CSAL_RS07460 or CSAL_RS13960 or fabF

47. Acetyl-CoA C-acyltransferase (decanoyl-CoA) (r), EC 2.3.1.9
   3-Oxododecanoyl-CoA + CoA -> Acetyl-CoA + Decanoyl-CoA (n-C10:0CoA)  (cytosol)
   Genes: fadA

48. 3-hydroxyacyl-CoA dehydrogenase (3-oxododecanoyl-CoA), EC 1.1.1.35
   3-Oxododecanoyl-CoA + H+ + NADH <-> (S)-3-Hydroxydodecanoyl-CoA + NAD+  (cytosol)
   Genes: CSAL_RS16080

49. 3-hydroxyacyl-CoA dehydrogenase (3-oxododecanoyl-CoA), EC 1.1.1.35
   (S)-3-Hydroxydodecanoyl-CoA + NAD+ -> 3-Oxododecanoyl-CoA + H+ + NADH  (cytosol)
   Genes: CSAL_RS10250 or fadB

50. 3-hydroxyacyl-CoA dehydrogenase (3-oxooctadecanoyl-CoA), peroxisomal, EC 1.1.1.35
   3-Oxooctadecanoyl-CoA + H+ + NADH <-> (S)-3-Hydroxyoctadecanoyl-CoA + NAD+  (cytosol)
   Genes: CSAL_RS16080

51. 3-hydroxyacyl-CoA dehydrogenase (3-oxooctadecanoyl-CoA), EC 1.1.1.35
   (S)-3-Hydroxyoctadecanoyl-CoA + NAD+ -> 3-Oxooctadecanoyl-CoA + H+ + NADH  (cytosol)
   Genes: CSAL_RS10250

Genes: pcaF, fadA, CSAL_RS15535, CSAL_RS02995, accD, accB, accC, CSAL_RS07665, CSAL_RS13385, CSAL_RS14305, fabB, CSAL_RS07460, CSAL_RS13960, fabF, CSAL_RS14835, CSAL_RS10250, CSAL_RS16155, fadB, CSAL_RS16080, phbB, fabD, acpP